RNA processing > pre-RNA splicing > spliceosome assembly and disassembly > RNA helicase activities > RNA helicase (Prp16)
Solanum lycopersicum, MapMan bin assignment (MapMan store resource 539)

Identifier: 16.1.5.1.5
Parent bin: RNA processing > pre-RNA splicing > spliceosome assembly and disassembly > RNA helicase activities

Genes assigned to this bin (2):
- LOC101253638 (pre-mRNA-splicing factor ATP-dependent RNA helicase DEAH7)
- Solyc12g089010
